EMBL GEMs Fictibacillus enclensis NIO 1003: Phosphate and sulfur
Organism: Fictibacillus enclensis NIO 1003
8 reactions and 3 genes.
The model file names no subsystems; reactions are grouped by the subsystem or pathway that their identifiers have in BiGG, VMH, KEGG or MetaCyc, so a group may be only a fragment of its pathway.

1. FMN dependent monooxygenase  ethanesulfonate
   O2 + Ethanesulfonate + Flavin mononucleotide reduced -> Acetaldehyde + FMN + H+ + H2O + Sulfite  (cytosol)
   Genes: WP_061967815.1

2. Sulfite reductase  NADPH2, EC 1.8.1.2
   4 H+ + 3 NADPH + Sulfite -> 3 H2O + Hydrogen sulfide + 3 NADP+  (cytosol)
   Genes: WP_061969750.1 or WP_061969752.1

3. FmnRD dependent monooxygenase  methanesulfonate
   Methanesulfonate + O2 + Flavin mononucleotide reduced -> Formaldehyde + FMN + H+ + H2O + Sulfite  (cytosol)
   Genes: WP_061967815.1

4. FMN dependent monooxygenase  butanesulfonate
   O2 + Butanesulfonate + Flavin mononucleotide reduced -> Butanal + FMN + H+ + H2O + Sulfite  (cytosol)
   Genes: WP_061967815.1

5. FMN dependent monooxygenase  hexanesulfonate
   O2 + Flavin mononucleotide reduced + Hexanesulfonate -> FMN + H+ + H2O + Sulfite + Hexanal  (cytosol)
   Genes: WP_061967815.1

6. FMN dependent monooxygenase  taurine
   O2 + Taurine + Flavin mononucleotide reduced -> FMN + H+ + H2O + Sulfite + Aminoacetaldehyde  (cytosol)
   Genes: WP_061967815.1

7. FMN dependent monooxygenase  sulfoacetate
   O2 + Flavin mononucleotide reduced + Sulfoacetate -> FMN + Glyoxylate + H+ + H2O + Sulfite  (cytosol)
   Genes: WP_061967815.1

8. FMN dependent monooxygenase  isethionate
   O2 + Flavin mononucleotide reduced + Isethionate -> FMN + Glycolaldehyde + H+ + H2O + Sulfite  (cytosol)
   Genes: WP_061967815.1

Genes: WP_061967815.1, WP_061969750.1, WP_061969752.1